Organism: Aspergillus hiratsukae. Proteins placed by automatic annotation (unreviewed entries).

Other members. Genes: CNMCM5793_005661 (A0A8H6URX2)

Pathway: ergosterol biosynthesis (steroid metabolism) in Aspergillus hiratsukae.
